L-arginine biosynthesis in Pelotomaculum thermopropionicum SI

Class: Amino-acid biosynthesis. Proteins placed by automatic annotation (unreviewed entries).

Sub-pathway: N(2)-acetyl-L-ornithine from L-glutamate
Step 1 of 4: amino-acid N-acetyltransferase (EC 2.3.1.1); glutamate N-acetyltransferase (EC 2.3.1.35). Genes: ArgJ (PTH_0502, A5D505)
  L-glutamate + acetyl-CoA = N-acetyl-L-glutamate + CoA + H(+) [RHEA:24292]
  N(2)-acetyl-L-ornithine + L-glutamate = N-acetyl-L-glutamate + L-ornithine [RHEA:15349]
Step 4 of 4: acetylornithine transaminase (EC 2.6.1.11). Genes: ArgD (PTH_0504, A5D507)
  N(2)-acetyl-L-ornithine + 2-oxoglutarate = N-acetyl-L-glutamate 5-semialdehyde + L-glutamate [RHEA:18049]

Sub-pathway: carbamoyl phosphate from bicarbonate
Step 1 of 1: carbamoyl-phosphate synthase (glutamine-hydrolyzing) (EC 6.3.5.5). Genes: CarA (PTH_1810, A5D1A3)
  hydrogencarbonate + L-glutamine + 2 ATP + H2O = carbamoyl phosphate + L-glutamate + 2 ADP + phosphate + 2 H(+) [RHEA:18633]
  L-glutamine + H2O = L-glutamate + NH4(+) [RHEA:15889]
